# Methane metabolism - Dellaglioa kimchii
KEGG pathway dki00680
Organism: Dellaglioa kimchii (Prokaryotes > Bacteria > Bacilli > Dellaglioa)
Projected from a reference pathway through KEGG orthologs, so not all of it need apply to this organism.
Only part of this genome's gene assignments is listed here.
Class: Metabolism > Energy metabolism

Formaldehyde assimilation, ribulose monophosphate pathway (module M00345, complete in this genome):
Step 1: D-Ribulose 5-phosphate + Formaldehyde => D-arabino-Hex-3-ulose 6-phosphate. Reaction R05338.
Step 2: D-arabino-Hex-3-ulose 6-phosphate <=> D-Fructose 6-phosphate (R05339, EC 5.3.1.27). Catalysed by 6-phospho-3-hexuloisomerase: hxlB (ACE83Q_00270).
Step 3: D-Fructose 6-phosphate => D-Fructose 1,6-bisphosphate. ATP + D-Fructose 6-phosphate <=> ADP + D-Fructose 1,6-bisphosphate (R00756, EC 2.7.1.11). Catalysed by 6-phosphofructokinase 1: pfkA (ACE83Q_02155).
Step 4: D-Fructose 1,6-bisphosphate <=> D-Glyceraldehyde 3-phosphate. D-Fructose 1,6-bisphosphate <=> Glycerone phosphate + D-Glyceraldehyde 3-phosphate (R01068, EC 4.1.2.13). Catalysed by fructose-bisphosphate aldolase, class II: fba (ACE83Q_05580).

Further reactions:
Glycine => L-Serine. 5,10-Methylenetetrahydrofolate + Glycine + H2O <=> Tetrahydrofolate + L-Serine (R00945, EC 2.1.2.1). Catalysed by glycine hydroxymethyltransferase: glyA (ACE83Q_01100).
2-Phospho-D-glycerate <=> Phosphoenolpyruvate. 2-Phospho-D-glycerate <=> Phosphoenolpyruvate + H2O (R00658, EC 4.2.1.11). Catalysed by enolase 1/2/3: eno (ACE83Q_00645).
Acetyl phosphate <=> Acetyl-CoA. Acetyl-CoA + Orthophosphate <=> CoA + Acetyl phosphate (R00230, EC 2.3.1.8). Catalysed by phosphate acetyltransferase: pta (ACE83Q_00730).
L-Serine => 5,10-Methylenetetrahydromethanopterin. L-Serine + 5,6,7,8-Tetrahydromethanopterin <=> 5,10-Methylenetetrahydromethanopterin + Glycine + H2O (R09099, EC 2.1.2.1). Catalysed by glycine hydroxymethyltransferase: glyA.

Modules complete in this genome:
Formaldehyde assimilation, ribulose monophosphate pathway (M00345)
